Molybdopterin biosynthesis in Hyalella azteca

Class: Cofactor biosynthesis. Proteins placed by automatic annotation (unreviewed entries).

Member: molybdopterin synthase (EC 2.8.1.12). Genes: LOC108671512 (A0A6A0H153)
  2 [molybdopterin-synthase sulfur-carrier protein]-C-terminal-Gly-aminoethanethioate + cyclic pyranopterin phosphate + H2O = molybdopterin + 2 [molybdopterin-synthase sulfur-carrier protein]-C-terminal Gly-Gly + 2 H(+) [RHEA:26333]
Member: molybdopterin molybdotransferase (EC 2.10.1.1); molybdopterin adenylyltransferase (EC 2.7.7.75). Genes: LOC108676212 (A0A8B7P159)
  adenylyl-molybdopterin + molybdate = Mo-molybdopterin + AMP + H(+) [RHEA:35047]
  molybdopterin + ATP + H(+) = adenylyl-molybdopterin + diphosphate [RHEA:31331]
Member: cyclic pyranopterin monophosphate synthase (EC 4.6.1.17); GTP 3',8-cyclase (EC 4.1.99.22). Genes: LOC108674490 (A0A8B7NVY5)
  (8S)-3',8-cyclo-7,8-dihydroguanosine 5'-triphosphate = cyclic pyranopterin phosphate + diphosphate [RHEA:49580]
  GTP + AH2 + S-adenosyl-L-methionine = (8S)-3',8-cyclo-7,8-dihydroguanosine 5'-triphosphate + 5'-deoxyadenosine + L-methionine + A + H(+) [RHEA:49576]
